Phenylalanine, tyrosine and tryptophan biosynthesis - Enterococcus sp. SB12
KEGG pathway enq00400
Organism: Enterococcus sp. SB12 (Prokaryotes > Bacteria > Bacilli > Enterococcus)
Genes are placed on KEGG's reference pathway by orthology. The organism may not use every step.
Only part of this genome's gene assignments is listed here.
Class: Metabolism > Amino acid metabolism

Shikimate pathway, phosphoenolpyruvate + erythrose-4P => chorismate (module M00022, partly present):
1. Phosphoenolpyruvate + D-Erythrose 4-phosphate => 2-Dehydro-3-deoxy-D-arabino-heptonate 7-phosphate. Phosphoenolpyruvate + D-Erythrose 4-phosphate + H2O <=> 2-Dehydro-3-deoxy-D-arabino-heptonate 7-phosphate + Orthophosphate (R01826, EC 2.5.1.54). Catalysed by 3-deoxy-7-phosphoheptulonate synthase: aroF (RBL01_005335).
2. 2-Dehydro-3-deoxy-D-arabino-heptonate 7-phosphate => 3-Dehydroquinate. 2-Dehydro-3-deoxy-D-arabino-heptonate 7-phosphate <=> 3-Dehydroquinate + Orthophosphate (R03083, EC 4.2.3.4). Catalysed by 3-dehydroquinate synthase: aroB (RBL01_005340).
3. 3-Dehydroquinate <=> 3-Dehydroshikimate. 3-Dehydroquinate <=> 3-Dehydroshikimate + H2O (R03084, EC 4.2.1.10). Catalysed by 3-dehydroquinate dehydratase I: aroD (RBL01_004525).
4. 3-Dehydroshikimate <=> Shikimate. Reaction R02413.
5. Shikimate => Shikimate 3-phosphate. Reaction R02412.
6. Shikimate 3-phosphate <=> 5-O-(1-Carboxyvinyl)-3-phosphoshikimate. Phosphoenolpyruvate + Shikimate 3-phosphate <=> Orthophosphate + 5-O-(1-Carboxyvinyl)-3-phosphoshikimate (R03460, EC 2.5.1.19). Catalysed by 3-phosphoshikimate 1-carboxyvinyltransferase: aroA (RBL01_005355).
7. 5-O-(1-Carboxyvinyl)-3-phosphoshikimate => Chorismate. 5-O-(1-Carboxyvinyl)-3-phosphoshikimate <=> Chorismate + Orthophosphate (R01714, EC 4.2.3.5). Catalysed by chorismate synthase: aroC (RBL01_005345).

Further reactions:
  Prephenate => Phenylpyruvate. Prephenate <=> Phenylpyruvate + H2O + CO2 (R01373, EC 4.2.1.51). Catalysed by prephenate dehydratase: pheA (RBL01_005365).
  L-Arogenate => L-Phenylalanine. L-Arogenate <=> L-Phenylalanine + H2O + CO2 (R00691, EC 4.2.1.51). Catalysed by prephenate dehydratase: pheA.
